KBase model GCF_000981505.1: Arginine and proline metabolism
Organism: Candidatus Methylopumilus planktonicus
15 reactions and 11 genes.
The model file names no subsystems; reactions are grouped by the subsystem or pathway that their identifiers have in BiGG, VMH, KEGG or MetaCyc, so a group may be only a fragment of its pathway.

1. N2-Acetyl-L-ornithine:2-oxoglutarate aminotransferase (rxn01637_c0), EC 2.6.1.11
   2-Oxoglutarate + N-Acetylornithine ⇌ L-Glutamate + 2-Acetamido-5-oxopentanoate  (cytosol)
   Genes: BN1208_RS03445

2. ATP:L-glutamate 5-phosphotransferase (rxn00179_c0), EC 2.7.2.11
   ATP + L-Glutamate ⇌ ADP + L-Glutamyl 5-phosphate  (cytosol)
   Genes: BN1208_RS01640

3. L-glutamate-5-semialdehyde:NADP+ 5-oxidoreductase (phosphorylating) (rxn02373_c0), EC 1.2.1.41
   NADPH + H+ + L-Glutamyl 5-phosphate → NADP + Phosphate + L-Glutamate5-semialdehyde  (cytosol)
   Genes: BN1208_RS01760

4. L-glutamate 5-semialdehyde dehydratase (spontaneous) (rxn02374_c0)
   L-Glutamate5-semialdehyde → H2O + H+ + 1-Pyrroline-5-carboxylate  (cytosol)

5. L-Proline:NADP+ 5-oxidoreductase (rxn00931_c0), EC 1.5.1.2
   NADP + L-Proline ⇌ NADPH + 2 H+ + 1-Pyrroline-5-carboxylate  (cytosol)
   Genes: BN1208_RS01935

6. L-Proline:NAD+ 5-oxidoreductase (rxn00929_c0), EC 1.5.1.2
   NAD + L-Proline ⇌ NADH + 2 H+ + 1-Pyrroline-5-carboxylate  (cytosol)
   Genes: BN1208_RS01935

7. Acetyl-CoA:L-glutamate N-acetyltransferase (rxn00192_c0), EC 2.3.1.1
   Acetyl-CoA + L-Glutamate → CoA + H+ + N-Acetyl-L-glutamate  (cytosol)
   Genes: BN1208_RS01585 and BN1208_RS05870

8. N2-Acetyl-L-ornithine:L-glutamate N-acetyltransferase (rxn01636_c0), EC 2.3.1.35
   L-Glutamate + N-Acetylornithine ⇌ Ornithine + N-Acetyl-L-glutamate  (cytosol)
   Genes: BN1208_RS01585

9. L-ornithine carboxy-lyase (putrescine-forming) (rxn00470_c0), EC 4.1.1.17
   Ornithine + H+ → CO2 + Putrescine  (cytosol)
   Genes: BN1208_RS03215

10. Carbamoyl-phosphate:L-ornithine carbamoyltransferase (rxn01019_c0), EC 2.1.3.3
   Ornithine + Carbamoylphosphate → Phosphate + H+ + Citrulline  (cytosol)
   Genes: BN1208_RS03450

11. ATP:N-acetyl-L-glutamate 5-phosphotransferase (rxn01917_c0), EC 2.7.2.8
   ATP + N-Acetyl-L-glutamate ⇌ ADP + n-acetylglutamyl-phosphate  (cytosol)
   Genes: BN1208_RS05875

12. N-acetyl-L-glutamate-5-semialdehyde:NADP+ 5-oxidoreductase (phosphrylating) (rxn02465_c0), EC 1.2.1.38
   NADPH + H+ + n-acetylglutamyl-phosphate → NADP + Phosphate + 2-Acetamido-5-oxopentanoate  (cytosol)
   Genes: BN1208_RS00265

13. L-arginine carboxy-lyase (agmatine-forming) (rxn00405_c0), EC 4.1.1.19
   L-Arginine + H+ → CO2 + Agmatine  (cytosol)
   Genes: BN1208_RS03215

14. 4-Aminobutyraldehyde:NAD+ oxidoreductase (rxn01459_c0), EC 1.2.1.3
   H2O + NADP + 4-Aminobutanal → NADPH + 2 H+ + GABA  (cytosol)
   Genes: BN1208_RS04360

15. 4-aminobutanal:NAD+ 1-oxidoreductase (rxn01851_c0), EC 1.2.1.-, 1.2.1.19, 1.2.1.3
   H2O + NAD + 4-Aminobutanal → NADH + 2 H+ + GABA  (cytosol)
   Genes: BN1208_RS04360

Genes: BN1208_RS01640, BN1208_RS01585, BN1208_RS05870, BN1208_RS03215, BN1208_RS03445, BN1208_RS05875, BN1208_RS01935, BN1208_RS04360, BN1208_RS01760, BN1208_RS00265, BN1208_RS03450